A KEGG organism pathway
Organism: Galeopterus variegatus (Sunda flying lemur) (Eukaryotes > Animals > Mammals > Dermoptera)
Genes are placed on KEGG's reference pathway by orthology. The organism may not use every step.

[Interactions and regulation (reference wiring, genes placed by orthology)]
  CLTA group (CLTA, CLTB, CLTC, 103606977 [CLTC]) binds AP2A2 group (AP2A2, AP2A1, AP2M1, AP2S1, 103589184 [AP2A], 103600285 [AP2S1]).
  RAB3A binds RIMS1.
  STXBP1 binds STX1A group (STX1A, STX2, STX3, STX1B).
  STX1A group binds SNAP25.
  VAMP2 binds STX1A group.
  Calcium cation binds SYT1.
  STX1A group binds VAMP2.

[Genes]
  DNM1 (103595702): dynamin-1 isoform X1 [K01528; EC 3.6.5.5]
  ATP6V1H (103589961): V-type proton ATPase subunit H [K02144]
  ATP6V1A (103596458): V-type proton ATPase catalytic subunit A isoform X1 [K02145; EC 7.1.2.2]
  ATP6V0D1 (103586386): V-type proton ATPase subunit d 1 [K02146]
  ATP6V0D2 (103590345): V-type proton ATPase subunit d 2 [K02146]
  ATP6V1B1 (103594440): V-type proton ATPase subunit B, kidney isoform [K02147]
  ATP6V1B2 (103600758): V-type proton ATPase subunit B, brain isoform [K02147]
  ATP6V1C2 (103590018): V-type proton ATPase subunit C 2 [K02148]
  ATP6V1C1 (103593148): V-type proton ATPase subunit C 1 [K02148]
  ATP6V1D (103593353): V-type proton ATPase subunit D [K02149]
  ATP6V1E1 (103594926): V-type proton ATPase subunit E 1 [K02150]
  ATP6V1E2 (103596729): V-type proton ATPase subunit E 2 isoform X1 [K02150]
  ATP6V1F (103590990): V-type proton ATPase subunit F [K02151]
  ATP6V1G3 (103582193): V-type proton ATPase subunit G 3 isoform X1 [K02152]
  103595270: V-type H+-transporting ATPase subunit G [K02152]
  ATP6V1G1 (103596704): V-type proton ATPase subunit G 1 [K02152]
  ATP6V1G2 (103606061): V-type proton ATPase subunit G 2 [K02152]
  ATP6V0E2 (103600592): V-type proton ATPase subunit e 2 [K02153]
  ATP6V0E1 (103608630): V-type proton ATPase subunit e 1 [K02153]
  ATP6V0A1 (103589834): V-type proton ATPase 116 kDa subunit a isoform 1 [K02154]
  TCIRG1 (103597991): V-type proton ATPase 116 kDa subunit a isoform 3 [K02154]
  103605587: V-type proton ATPase 116 kDa subunit a isoform 4 [K02154]
  ATP6V0A2 (103606790): V-type proton ATPase 116 kDa subunit a isoform 2 [K02154]
  ATP6V0C (103585342): V-type proton ATPase 16 kDa proteolipid subunit [K02155]
  ATP6V0B (103588644): V-type proton ATPase 21 kDa proteolipid subunit [K03661]
  CACNA1A (103595819): voltage-dependent P/Q-type calcium channel subunit alpha-1A [K04344]
  STX1A (103596644): syntaxin-1A [K04560]
  CLTA (103594819): clathrin light chain A isoform X1 [K04644]
  CLTB (103597419): clathrin light chain B isoform X1 [K04645]
  CLTC (103606129): clathrin heavy chain 1 [K04646]
  103606977: clathrin heavy chain 2-like [K04646]
  103604574: voltage-dependent calcium channel N type alpha-1B [K04849]
  SLC6A2 (103609097): solute carrier family 6 (neurotransmitter transporter, noradrenalin) member 2 [K05035]
  SLC6A3 (103606824): sodium-dependent dopamine transporter [K05036]
  SLC6A4 (103599962): solute carrier family 6 (neurotransmitter transporter, serotonin) member 4 [K05037]
  SLC6A9 (103588641): solute carrier family 6 (neurotransmitter transporter, glycine) member 5/9 [K05038]
  SLC6A5 (103605280): solute carrier family 6 (neurotransmitter transporter, glycine) member 5/9 [K05038]
  SLC6A11 (103590696): solute carrier family 6 (neurotransmitter transporter, GABA) member 11 [K05044]
  SLC6A12 (103594552): solute carrier family 6 (neurotransmitter transporter, betaine/GABA) member 12 [K05045]
  SLC6A13 (103594537): solute carrier family 6 (neurotransmitter transporter, GABA) member 13 [K05046]
  SLC1A1 (103608049): excitatory amino acid transporter 3 [K05612]
  SLC1A2 (103589782): excitatory amino acid transporter 2 [K05613]
  SLC1A3 (103590780): excitatory amino acid transporter 1 [K05614]
  SLC1A6 (103606814): excitatory amino acid transporter 4 isoform X1 [K05617]
  SLC1A7 (103596232): excitatory amino acid transporter 5 isoform X1 [K05618]
  NSF (103597572): vesicle-fusing ATPase [K06027; EC 3.6.4.6]
  RAB3A (103581796): ras-related protein Rab-3A [K07882]
  SLC18A1 (103600759): chromaffin granule amine transporter isoform X1 [K08155]
  SLC18A2 (103602568): synaptic vesicular amine transporter [K08155]
  STX2 (103598797): syntaxin-2 isoform X1 [K08486]
  STX3 (103600515): syntaxin-3 isoform X1 [K08486]
  STX1B (103609960): syntaxin-1B [K08486]
  103589184: LOW QUALITY PROTEIN: AP-2 complex subunit alpha-1-like [K11824]
  AP2A2 (103604746): AP-2 complex subunit alpha-2 [K11824]
  AP2A1 (103606295): AP-2 complex subunit alpha-1 isoform X1 [K11824]
  AP2M1 (103593900): AP-2 complex subunit mu isoform X1 [K11826]
  AP2S1 (103592988): AP-2 complex subunit sigma [K11827]
  103600285: AP-2 complex subunit sigma-1 [K11827]
  SLC17A7 (103592610): vesicular glutamate transporter 1 [K12302]
  SLC17A8 (103596084): vesicular glutamate transporter 3 [K12302]
  SLC17A6 (103606169): vesicular glutamate transporter 2 [K12302]
  VAMP2 (103597858): vesicle-associated membrane protein 2 [K13504]
  SLC18A3 (103588315): MFS transporter, DHA1 family, solute carrier family 18 (vesicular acetylcholine transporter), member A3 [K14636]
  SLC32A1 (103592642): vesicular inhibitory amino acid transporter [K15015]
  SYT1 (103585510): synaptotagmin-1 [K15290]
  RIMS1 (103587107): regulating synaptic membrane exocytosis protein 1 isoform X1 [K15291]
  STXBP1 (103588993): LOW QUALITY PROTEIN: syntaxin-binding protein 1 [K15292]
  UNC13B (103602158): protein unc-13 A/B/C [K15293]
  103609363: protein unc-13 A/B/C [K15293]
  CPLX1 (103587825): complexin-1/2 [K15294]
  CPLX2 (103593472): complexin-1/2 [K15294]
  CPLX4 (103596540): complexin-3/4 [K15295]
  CPLX3 (103603968): complexin-3/4 [K15295]
  NAPA (103601611): alpha-soluble NSF attachment protein [K15296]
  SNAP25 (103600130): synaptosomal-associated protein 25 [K18211]
  DNM2 (103581335): dynamin-2 [K23484; EC 3.6.5.5]

The pathway described above: Synaptic vesicle cycle - Galeopterus variegatus (Sunda flying lemur)
KEGG pathway gvr04721
Class: Organismal Systems > Nervous system
